Organism: Physcomitrium patens
Source: MapMan bin assignment (PLAZA 5.0)

Genes assigned to this bin (1):
- LOC112283203 (transcription elongation factor SPT4 homolog 2)

MapMan bin: RNA biosynthesis > RNA polymerase II-dependent transcription > transcription elongation > SPT4-SPT5 transcription elongation complex > component SPT4
Identifier: 15.3.5.3.1
Parent bin: RNA biosynthesis > RNA polymerase II-dependent transcription > transcription elongation > SPT4-SPT5 transcription elongation complex
